UDP-alpha-D-glucuronate biosynthesis in Nocardia mangyaensis

Class: Nucleotide-sugar biosynthesis. Proteins placed by automatic annotation (unreviewed entries).

Sub-pathway: UDP-alpha-D-glucuronate from UDP-alpha-D-glucose
Step 1 of 1: UDP-glucose 6-dehydrogenase (EC 1.1.1.22). Genes: BOX37_31020 (A0A1J0W0B8)
  UDP-alpha-D-glucose + 2 NAD(+) + H2O = UDP-alpha-D-glucuronate + 2 NADH + 3 H(+) [RHEA:23596]
